Osmoregulated periplasmic glucan (OPG) biosynthesis in Halothiobacillus diazotrophicus

Class: Glycan metabolism. Proteins placed by automatic annotation (unreviewed entries).

Other members. Genes: A9404_05235 (A0A191ZG45), A9404_05250 (A0A191ZG51)
